EMBL GEMs Streptomyces catenulae NRRL B 2342: Threonine and Lysine Metabolism
Organism: Streptomyces catenulae NRRL B 2342
13 reactions and 22 genes.
The model file names no subsystems; reactions are grouped by the subsystem or pathway that their identifiers have in BiGG, VMH, KEGG or MetaCyc, so a group may be only a fragment of its pathway.

1. Aspartate kinase (ASPK), EC 2.7.2.4
   L-Aspartate + ATP ⇌ 4-Phospho-L-aspartate + ADP  (cytosol)
   Genes: WP_030285545.1

2. Aspartate-semialdehyde dehydrogenase (ASAD), EC 1.2.1.11
   L-Aspartate 4-semialdehyde + Nicotinamide adenine dinucleotide phosphate + Phosphate ⇌ 4-Phospho-L-aspartate + H+ + Nicotinamide adenine dinucleotide phosphate - reduced  (cytosol)
   Genes: WP_030283948.1

3. L-allo-threonine dehydrogenase (ATHRDHr), EC 1.1.1.381
   L-Allo-threonine + Nicotinamide adenine dinucleotide phosphate ⇌ L-2-Amino-3-oxobutanoate + H+ + Nicotinamide adenine dinucleotide phosphate - reduced  (cytosol)
   Genes: WP_030281629.1 or WP_030287691.1

4. Homoserine dehydrogenase (NADPH) (HSDy), EC 1.1.1.3
   L-Homoserine + Nicotinamide adenine dinucleotide phosphate ⇌ L-Aspartate 4-semialdehyde + H+ + Nicotinamide adenine dinucleotide phosphate - reduced  (cytosol)
   Genes: WP_030280737.1

5. Dihydrodipicolinate synthase (DHDPS)
   L-Aspartate 4-semialdehyde + Pyruvate → 2,3-Dihydrodipicolinate + H+ + 2 H2O  (cytosol)
   Genes: WP_030282798.1 or WP_030287760.1 or WP_030288102.1

6. Dihydrodipicolinate reductase (NADPH) (DHDPRy), EC 1.3.1.26
   2,3-Dihydrodipicolinate + H+ + Nicotinamide adenine dinucleotide phosphate - reduced → Nicotinamide adenine dinucleotide phosphate + 2,3,4,5-Tetrahydrodipicolinate  (cytosol)
   Genes: WP_030288091.1

7. Tetrahydrodipicolinate succinylase (THDPS), EC 2.3.1.117
   H2O + Succinyl-CoA + 2,3,4,5-Tetrahydrodipicolinate → Coenzyme A + N-Succinyl-2-L-amino-6-oxoheptanedioate  (cytosol)
   Genes: WP_030282677.1 or WP_030282996.1

8. Succinyldiaminopimelate transaminase (SDPTA), EC 2.6.1.17
   2-Oxoglutarate + N-Succinyl-LL-2,6-diaminoheptanedioate ⇌ L-Glutamate + N-Succinyl-2-L-amino-6-oxoheptanedioate  (cytosol)
   Genes: WP_030284381.1 or WP_030287195.1

9. Homoserine kinase (HSK), EC 2.7.1.39
   ATP + L-Homoserine → ADP + H+ + O-Phospho-L-homoserine  (cytosol)
   Genes: WP_030280733.1

10. Threonine synthase (THRS), EC 4.2.3.1
   H2O + O-Phospho-L-homoserine → Phosphate + L-Threonine  (cytosol)
   Genes: WP_030285855.1 or WP_051739303.1

11. Succinyl-diaminopimelate desuccinylase (SDPDS), EC 3.5.1.18
   H2O + N-Succinyl-LL-2,6-diaminoheptanedioate → LL-2,6-Diaminoheptanedioate + Succinate  (cytosol)
   Genes: WP_030287201.1

12. Diaminopimelate epimerase (DAPE), EC 5.1.1.7
   LL-2,6-Diaminoheptanedioate ⇌ Meso-2,6-Diaminoheptanedioate  (cytosol)
   Genes: WP_030288169.1

13. Diaminopimelate decarboxylase (DAPDC), EC 4.1.1.20
   Meso-2,6-Diaminoheptanedioate + H+ → CO2 + L-Lysine  (cytosol)
   Genes: WP_030279902.1 or WP_030280739.1 or WP_051739386.1 or WP_051739465.1